Tyrosine, Tryptophan, and Phenylalanine Metabolism in Paracoccus chinensis CGMCC 1 7655
Subsystem of EMBL GEMs Paracoccus chinensis CGMCC 1 7655, a genome-scale metabolic model of Paracoccus chinensis CGMCC 1 7655. It holds 20 reactions and 23 genes.
The model file names no subsystems; reactions are grouped by the subsystem or pathway that their identifiers have in BiGG, VMH, KEGG or MetaCyc, so a group may be only a fragment of its pathway.

1. 3-deoxy-D-arabino-heptulosonate 7-phosphate synthetase (DDPA), EC 2.5.1.54
   D-Erythrose 4-phosphate + H2O + Phosphoenolpyruvate → 2-Dehydro-3-deoxy-D-arabino-heptonate 7-phosphate + Phosphate  (cytosol)
   Genes: WP_090754577.1

2. 3-dehydroquinate synthase (DHQS), EC 4.2.3.4
   2-Dehydro-3-deoxy-D-arabino-heptonate 7-phosphate → 3-Dehydroquinate + Phosphate  (cytosol)
   Genes: WP_090755782.1

3. 3-dehydroquinate dehydratase, irreversible (DHQTi), EC 4.2.1.10
   3-Dehydroquinate → 3-Dehydroshikimate + H2O  (cytosol)
   Genes: WP_090754017.1

4. Shikimate dehydrogenase (SHK3Dr), EC 1.1.1.282
   3-Dehydroshikimate + H+ + Nicotinamide adenine dinucleotide phosphate - reduced ⇌ Nicotinamide adenine dinucleotide phosphate + Shikimate  (cytosol)
   Genes: WP_090756444.1

5. Shikimate kinase (SHKK), EC 2.7.1.71
   ATP + Shikimate → ADP + H+ + Shikimate 5-phosphate  (cytosol)
   Genes: WP_090755779.1

6. 3-phosphoshikimate 1-carboxyvinyltransferase (PSCVT), EC 2.5.1.19
   Phosphoenolpyruvate + Shikimate 5-phosphate ⇌ 5-O-(1-Carboxyvinyl)-3-phosphoshikimate + Phosphate  (cytosol)
   Genes: WP_090755598.1

7. Chorismate synthase (CHORS), EC 4.2.3.5
   5-O-(1-Carboxyvinyl)-3-phosphoshikimate → Chorismate + Phosphate  (cytosol)
   Genes: WP_090752653.1

8. Anthranilate synthase (ANS), EC 4.1.3.27
   Chorismate + L-Glutamine → Anthranilate + L-Glutamate + H+ + Pyruvate  (cytosol)
   Genes: WP_090755931.1 or (WP_090755931.1 and WP_090755940.1)

9. Anthranilate phosphoribosyltransferase (ANPRT), EC 2.4.2.18
   Anthranilate + 5-Phospho-alpha-D-ribose 1-diphosphate → Diphosphate + N-(5-Phospho-D-ribosyl)anthranilate  (cytosol)
   Genes: WP_090755928.1 or WP_090755931.1

10. Phosphoribosylanthranilate isomerase (irreversible) (PRAIi), EC 5.3.1.24
   N-(5-Phospho-D-ribosyl)anthranilate → 1-(2-Carboxyphenylamino)-1-deoxy-D-ribulose 5-phosphate  (cytosol)
   Genes: WP_090755827.1

11. Indole-3-glycerol-phosphate synthase (IGPS), EC 4.1.1.48
   1-(2-Carboxyphenylamino)-1-deoxy-D-ribulose 5-phosphate + H+ → C'-(3-Indolyl)-glycerol 3-phosphate + CO2 + H2O  (cytosol)
   Genes: WP_090755923.1

12. Tryptophan synthase (indoleglycerol phosphate) (TRPS1), EC 4.2.1.20
   C'-(3-Indolyl)-glycerol 3-phosphate + L-Serine → Glyceraldehyde 3-phosphate + H2O + L-Tryptophan  (cytosol)
   Genes: WP_090753579.1 and WP_090755822.1

13. Tryptophan synthase (indoleglycerol phosphate) (TRPS3), EC 4.2.1.20
   C'-(3-Indolyl)-glycerol 3-phosphate → Glyceraldehyde 3-phosphate + Indole  (cytosol)
   Genes: WP_090753579.1

14. Tryptophan synthase (indole) (TRPS2), EC 4.2.1.20
   Indole + L-Serine → H2O + L-Tryptophan  (cytosol)
   Genes: WP_090755822.1

15. Phenylalanine transaminase (PHETA1), EC 2.6.1.9
   2-Oxoglutarate + L-Phenylalanine ⇌ L-Glutamate + Phenylpyruvate  (cytosol)
   Genes: WP_090751554.1 or WP_090752081.1 or WP_090753818.1 or WP_090753824.1 or WP_090755937.1 or WP_090757472.1

16. Tyrosine transaminase (TYRTA), EC 2.6.1.1, 2.6.1.5, 2.6.1.57
   2-Oxoglutarate + L-Tyrosine ⇌ 3-(4-Hydroxyphenyl)pyruvate + L-Glutamate  (cytosol)
   Genes: WP_090751554.1 or WP_090753818.1 or WP_090753824.1 or WP_090755937.1 or WP_090757472.1

17. Chorismate mutase (CHORM), EC 5.4.99.5
   Chorismate → Prephenate  (cytosol)
   Genes: WP_090752130.1

18. Prephenate dehydrogenase (PPND), EC 1.3.1.12
   Nicotinamide adenine dinucleotide + Prephenate → 3-(4-Hydroxyphenyl)pyruvate + CO2 + Nicotinamide adenine dinucleotide - reduced  (cytosol)
   Genes: WP_090752130.1 or WP_090752867.1 or WP_090755598.1

19. Prephenate dehydratase (PPNDH), EC 4.2.1.91
   H+ + Prephenate → CO2 + H2O + Phenylpyruvate  (cytosol)
   Genes: WP_090753623.1

20. Indole 3 pyruvate decarboxylase (INDPYRD), EC 4.1.1.74
   H+ + Indolepyruvate ⇌ CO2 + Indole 3 acetaldehyde  (cytosol)